A KEGG organism pathway
Organism: Allofrancisella heilbronnii W12-1067
Projected from a reference pathway through KEGG orthologs, so not all of it need apply to this organism.
Only part of this genome's gene assignments is listed here.

[Reactions]
- dTDP-glucose => dTDP-4-oxo-6-deoxy-D-glucose. dTDP-glucose <=> dTDP-4-oxo-6-deoxy-D-glucose + H2O (R06513, EC 4.2.1.46). Catalysed by dTDP-glucose 4,6-dehydratase: rfbB (FRA_05710).
- 1D-myo-Inositol 3-phosphate => myo-Inositol. 1D-myo-Inositol 3-phosphate + H2O <=> myo-Inositol + Orthophosphate (R01187, EC 3.1.3.25). Catalysed by myo-inositol-1(or 4)-monophosphatase: FRA_05070.

Name of this pathway: Streptomycin biosynthesis - Allofrancisella heilbronnii W12-1067
KEGG pathway ahei00521
Class: Metabolism > Biosynthesis of other secondary metabolites
